# Vitamin B6 metabolism - Mycolicibacterium anyangense
KEGG pathway many00750
Organism: Mycolicibacterium anyangense (Prokaryotes > Bacteria > Actinomycetota > Mycolicibacterium)
Genes are placed on KEGG's reference pathway by orthology. The organism may not use every step.
Class: Metabolism > Metabolism of cofactors and vitamins

Reactions:
* 2-Oxo-3-hydroxy-4-phosphobutanoate <=> O-Phospho-4-hydroxy-L-threonine. O-Phospho-4-hydroxy-L-threonine + 2-Oxoglutarate <=> 2-Oxo-3-hydroxy-4-phosphobutanoate + L-Glutamate (R05085, EC 2.6.1.52). Catalysed by phosphoserine aminotransferase: serC (MANY_30250).
* Pyridoxine phosphate => Pyridoxal phosphate. Pyridoxine phosphate + Oxygen <=> Hydrogen peroxide + Pyridoxal phosphate (R00278, EC 1.4.3.5). Catalysed by pyridoxamine 5'-phosphate oxidase: pdxH (MANY_30190).
* D-Ribose 5-phosphate + D-Glyceraldehyde 3-phosphate + L-Glutamine => Pyridoxal phosphate. D-Ribose 5-phosphate + D-Glyceraldehyde 3-phosphate + L-Glutamine <=> Pyridoxal phosphate + L-Glutamate + 3 H2O + Orthophosphate (R10089, EC 4.3.3.6). Catalysed by pyridoxal 5'-phosphate synthase pdxS subunit: pdxS (MANY_07970); pyridoxal 5'-phosphate synthase pdxT subunit: pdxT (MANY_07990).
* O-Phospho-4-hydroxy-L-threonine => 4-Hydroxy-L-threonine. O-Phospho-4-hydroxy-L-threonine + H2O <=> 4-Hydroxy-L-threonine + Orthophosphate (R05086, EC 4.2.3.1). Catalysed by threonine synthase: thrC (MANY_22970).
* Pyridoxine <=> Pyridoxal. Pyridoxine + NADP+ <=> Pyridoxal + NADPH + H+ (R01708, EC 1.1.1.65). Catalysed by pyridoxine 4-dehydrogenase: MANY_00670.
* Pyridoxine <=> Pyridoxal. Pyridoxine + Oxygen <=> Pyridoxal + Hydrogen peroxide (R01711, EC 1.4.3.5). Catalysed by pyridoxamine 5'-phosphate oxidase: pdxH.
* Pyridoxamine phosphate => Pyridoxal phosphate. Pyridoxamine phosphate + H2O + Oxygen <=> Pyridoxal phosphate + Ammonia + Hydrogen peroxide (R00277, EC 1.4.3.5). Catalysed by pyridoxamine 5'-phosphate oxidase: pdxH.
* Pyridoxamine <=> Pyridoxal. Pyridoxamine + H2O + Oxygen <=> Pyridoxal + Ammonia + Hydrogen peroxide (R01710, EC 1.4.3.5). Catalysed by pyridoxamine 5'-phosphate oxidase: pdxH.

Modules complete in this genome:
* Pyridoxal phosphate biosynthesis, R5P + glyceraldehyde-3P + glutamine => pyridoxal-P (M00916)
